Escherichia coli BH100

Carbohydrate-active enzymes of this genome, by CAZy family (locus or protein name [GenBank protein]).
Taxonomy ID: 562
Lineage: cellular organisms; Bacteria; Pseudomonadati; Pseudomonadota; Gammaproteobacteria; Enterobacterales; Enterobacteriaceae; Escherichia
Glycoside Hydrolases (GH) in 45 proteins; GlycosylTransferases (GT) in 48 proteins; Carbohydrate Esterases (CE) in 5 proteins; Carbohydrate-Binding Modules (CBM) in 8 proteins

GH1 (4): CDW44_08360 [ATV08690.1]; CDW44_01125 [ATV12015.1]; CDW44_21735 [ATV11092.1]; CDW44_16090 [ATV10084.1]
GH2 (3): CDW44_02360 (LacZ) [ATV07607.1]; CDW44_17845 [ATV10388.1]; CDW44_08635 [ATV08740.1]
GH3 (2): CDW44_11935 [ATV09326.1]; CDW44_06010 [ATV08273.1]
GH4 (2): CDW44_24025 [ATV11490.1]; CDW44_09260 [ATV08852.1]
GH8 (1): CDW44_20330 [ATV10831.1]
GH13 (4): CDW44_07395 [ATV08513.1]; CDW44_20575 [ATV10876.1]; CDW44_10270 [ATV09038.1]; CDW44_25435 (TreC) [ATV11725.1]
GH23 (4): CDW44_16440 [ATV10147.1]; CDW44_27010 [ATV11995.1]; CDW44_06715 [ATV08398.1]; CDW44_14055 [ATV09717.1]
GH23+CBM50+CBM50 (1): CDW44_01245 [ATV07426.1]
GH24 (1): CDW44_06325 [ATV08331.1]
GH25 (1): CDW44_11770 [ATV09296.1]
GH31 (1): CDW44_21330 [ATV11021.1]
GH32 (2): CDW44_13140 [ATV09552.1]; CDW44_15380 [ATV09955.1]
GH33 (1): CDW44_03945 [ATV07895.1]
GH37 (2): CDW44_06765 (TreA) [ATV08407.1]; CDW44_20255 (TreF) [ATV10819.1]
GH63 (1): CDW44_17865 [ATV10391.1]
GH65 (1): CDW44_07430 [ATV08520.1]
GH73 (1): CDW44_05880 (FlgJ) [ATV08248.1]
GH77 (1): CDW44_19630 [ATV10706.1]
GH102 (1): CDW44_15585 [ATV09995.1]
GH103 (1): CDW44_14935 [ATV09874.1]
GH104 (2): CDW44_26765 [ATV11950.1]; CDW44_14255 [ATV09756.1]
GH186 (2): CDW44_05710 (MdoG) [ATV12051.1]; CDW44_07740 (MdoD) [ATV08576.1]
GHnc (2): CDW44_27575 [ATV12281.1]; CDW44_20570 [ATV10875.1]
GT1 (1): CDW44_01735 [ATV07508.1]
GT2 (13): CDW44_12650 [ATV09456.1]; CDW44_05590 (PgaC) [ATV08194.1]; CDW44_16775 [ATV10196.1]; CDW44_10995 [ATV09162.1]; CDW44_02410 [ATV07614.1]; CDW44_05715 [ATV08215.1]; CDW44_21095 [ATV10975.1]; CDW44_20340 (BcsA) [ATV10833.1]; CDW44_21130 [ATV10982.1]; CDW44_11540 [ATV09251.1]; CDW44_11420 [ATV09227.1]; CDW44_17045 [ATV10243.1]; CDW44_11520 [ATV09247.1]
GT2+GT2 (1): CDW44_17065 [ATV10247.1]
GT4 (6): CDW44_11415 [ATV09226.1]; CDW44_21160 [ATV10988.1]; CDW44_11530 (WcaC) [ATV09249.1]; CDW44_11450 (WcaL) [ATV09233.1]; CDW44_11495 (WcaI) [ATV09242.1]; CDW44_11400 [ATV09223.1]
GT5 (1): CDW44_19735 [ATV10725.1]
GT8 (3): CDW44_21150 [ATV10986.1]; CDW44_21145 [ATV10985.1]; CDW44_21135 [ATV10983.1]
GT9 (3): CDW44_21165 [ATV10989.1]; CDW44_21115 [ATV10979.1]; CDW44_21120 [ATV10980.1]
GT19 (1): CDW44_01065 [ATV07400.1]
GT20 (1): CDW44_10105 [ATV09010.1]
GT26 (1): CDW44_22100 [ATV11154.1]
GT28 (1): CDW44_00540 (MurG) [ATV07299.1]
GT30 (1): CDW44_21170 [ATV10990.1]
GT35 (2): CDW44_19730 [ATV10724.1]; CDW44_19635 [ATV10707.1]
GT51 (4): CDW44_00900 (MrcB) [ATV07369.1]; CDW44_18510 [ATV10507.1]; CDW44_19510 [ATV10687.1]; CDW44_13860 [ATV09680.1]
GT56 (1): CDW44_22090 [ATV11152.1]
GT83 (1): CDW44_12665 [ATV09459.1]
GT107+GT107 (1): CDW44_17035 [ATV10241.1]
GT119 (2): CDW44_00535 [ATV07298.1]; CDW44_03745 [ATV07864.1]
GT120 (1): CDW44_22095 [ATV11153.1]
GT121 (1): CDW44_21125 [ATV10981.1]
GT134 (1): CDW44_11425 (WzY) [ATV09228.1]
GTnc (1): CDW44_11410 [ATV09225.1]
CE4+GH153 (1): CDW44_05595 (PgaB) [ATV08195.1]
CE9 (2): CDW44_03920 [ATV07890.1]; CDW44_18155 (NagA) [ATV10443.1]
CE11 (1): CDW44_00570 (LpxC) [ATV07305.1]
CEnc (1): CDW44_26270 [ATV11862.1]
CBM5+CBM5+CBM5+CBM5+CBM5+GH18 (1): CDW44_19230 [ATV10635.1]
CBM34+GH13 (1): CDW44_02615 [ATV07651.1]
CBM48+GH13 (1): CDW44_19750 [ATV10727.1]
CBM50 (4): CDW44_15900 [ATV10047.1]; CDW44_14740 [ATV09840.1]; CDW44_09915 [ATV08978.1]; CDW44_15225 [ATV09925.1]